A KEGG organism pathway
Organism: Roseateles sp. DAIF2 (Prokaryotes > Bacteria > Betaproteobacteria > Roseateles)
Projected from a reference pathway through KEGG orthologs, so not all of it need apply to this organism.

## Reactions
* L-Glutamate => L-Glutamyl 5-phosphate. ATP + L-Glutamate <=> ADP + L-Glutamyl 5-phosphate (R00239, EC 2.7.2.11). Catalysed by glutamate 5-kinase: G8A07_06240.
* L-Glutamyl 5-phosphate => L-Glutamate 5-semialdehyde. L-Glutamate 5-semialdehyde + Orthophosphate + NADP+ <=> L-Glutamyl 5-phosphate + NADPH + H+ (R03313, EC 1.2.1.41). Catalysed by glutamate-5-semialdehyde dehydrogenase: G8A07_25330.

Name of this pathway: Carbapenem biosynthesis - Roseateles sp. DAIF2
KEGG pathway kia00332
Class: Metabolism > Biosynthesis of other secondary metabolites
